Membrane Metabolism in Acidibacillus ferrooxidans SLC66
Subsystem of EMBL GEMs Acidibacillus ferrooxidans SLC66, a genome-scale metabolic model of Acidibacillus ferrooxidans SLC66. It holds 9 reactions and 1 gene.
The model file names no subsystems; reactions are grouped by the subsystem or pathway that their identifiers have in BiGG, VMH, KEGG or MetaCyc, so a group may be only a fragment of its pathway.

1. FASm220
   3 H+ + (S)-Methylmalonyl-CoA + 2 NADPH + Arachidic acid -> CO2 + CoA + H2O + 2 NADP+ + Methyl behenic acid  (cytosol)
   Genes: WP_067563831.1

2. FASm240
   3 H+ + (S)-Methylmalonyl-CoA + 2 NADPH + Methyl behenic acid -> CO2 + CoA + H2O + 2 NADP+ + Dimethyl lignoceric acid  (cytosol)
   Genes: WP_067563831.1

3. FASm260
   3 H+ + (S)-Methylmalonyl-CoA + 2 NADPH + Dimethyl lignoceric acid -> CO2 + CoA + H2O + 2 NADP+ + Tri-methyl hexacosanoate  (cytosol)
   Genes: WP_067563831.1

4. FASm280
   3 H+ + (S)-Methylmalonyl-CoA + 2 NADPH + Tri-methyl hexacosanoate -> CO2 + CoA + H2O + 2 NADP+ + Tetra-methyl octacosanoate  (cytosol)
   Genes: WP_067563831.1

5. PDIMAS
   2 H+ + 2 Tetra-methyl octacosanoate + Phthiocerol A -> 2 H2O + Phthiocerol dimycocerosate A (Mtb)  (cytosol)

6. PREPTHS
   14 H+ + 2 Malonyl-CoA + 2 (S)-Methylmalonyl-CoA + 10 NADPH + Eicosanoyl-ACP (n-C20:0) -> 2 CO2 + 4 CoA + 5 H2O + 10 NADP+ + Phthiocerol precursor bound ACP  (cytosol)

7. PREPHACPH
   H2O + Phthiocerol precursor bound ACP -> Acyl carrier protein + H+ + Phthiocerol precursor  (cytosol)

8. PHTHDLS
   H+ + Phthiocerol precursor -> CO2 + Phthiodolone  (cytosol)

9. PHTHS
   S-Adenosyl-L-methionine + NADPH + Phthiodolone -> S-Adenosyl-L-homocysteine + NADP+ + Phthiocerol A  (cytosol)